Carbohydrate-active enzymes of one genome, by CAZy family (locus or protein name [GenBank protein]).
Glycoside Hydrolases (GH) in 25 proteins; GlycosylTransferases (GT) in 28 proteins; Carbohydrate Esterases (CE) in 2 proteins; Carbohydrate-Binding Modules (CBM) in 5 proteins

GH2 (1): OK115_04245 [WCF16083.1]
GH3 (3): OK115_01860 (NagZ) [WCF15337.1]; OK115_04250 [WCF15768.1]; OK115_03215 (BglX) [WCF15582.1]
GH5 (1): OK115_05450 [WCF15978.1]
GH5+CBM63 (1): OK115_04405 [WCF15795.1]
GH6+CBM2 (1): OK115_08705 [WCF16148.1]
GH18 (1): OK115_04235 [WCF16082.1]
GH20 (1): OK115_04240 [WCF15767.1]
GH23 (2): OK115_03985 [WCF15721.1]; OK115_09100 [WCF16152.1]
GH24 (2): OK115_00330 [WCF15066.1]; OK115_11200 [WCF14948.1]
GH25 (1): OK115_01985 (fragment) [WCF16056.1]
GH28 (1): OK115_02395 [WCF15434.1]
GH29 (2): OK115_06255 [WCF14083.1]; OK115_05475 [WCF15983.1]
GH35 (1): OK115_04270 [WCF15771.1]
GH92 (1): OK115_04265 [WCF15770.1]
GH103 (1): OK115_01005 (MltB) [WCF15190.1]
GH144 (1): OK115_02290 [WCF15414.1]
GH186 (1): OK115_05345 [WCF15957.1]
GHnc (3): OK115_01690 [WCF15306.1]; OK115_11660 (fragment) [WCF16233.1]; OK115_01010 [WCF15191.1]
GT2 (7): OK115_00525 [WCF15105.1]; OK115_10235 [WCF14770.1]; OK115_00580 (MdoH) [WCF15114.1]; OK115_06585 [WCF14140.1]; OK115_00530 [WCF16196.1]; OK115_01485 [WCF15272.1]; OK115_02695 [WCF15489.1]
GT4 (5): OK115_06235 [WCF14079.1]; OK115_09550 [WCF14655.1]; OK115_04075 [WCF15737.1]; OK115_01895 [WCF15344.1]; OK115_04105 [WCF15743.1]
GT4+GT4 (2): OK115_04065 [WCF15735.1]; OK115_02715 [WCF15493.1]
GT9 (1): OK115_00895 [WCF15172.1]
GT19 (1): OK115_07525 (LpxB) [WCF14300.1]
GT26 (1): OK115_01880 [WCF15341.1]
GT28 (1): OK115_04460 (MurG) [WCF15806.1]
GT30 (1): OK115_06250 (WaaA) [WCF14082.1]
GT51 (4): OK115_00170 (MtgA) [WCF15035.1]; OK115_01320 (PbpC) [WCF15240.1]; OK115_04080 (MrcB) [WCF15738.1]; OK115_03515 [WCF15632.1]
GT70 (1): OK115_01885 [WCF15342.1]
GT119 (2): OK115_08890 (RodA) [WCF14539.1]; OK115_04465 (FtsW) [WCF15807.1]
GT121 (2): OK115_06240 [WCF14080.1]; OK115_10230 [WCF14769.1]
CE9 (1): OK115_09530 (NagA) [WCF14652.1]
CE11 (1): OK115_04430 (LpxC) [WCF15800.1]
CBM2 (1): OK115_04375 [WCF16085.1]
CBM50 (2): OK115_04200 [WCF15762.1]; OK115_03905 [WCF15705.1]

The entry described above is Xylella fastidiosa subsp. fastidiosa R2XF4358/18.